# beta-Lactam resistance - Mycobacterium simiae
KEGG pathway msim01501
Organism: Mycobacterium simiae (Prokaryotes > Bacteria > Actinomycetota > Mycobacterium)
Projected from a reference pathway through KEGG orthologs, so not all of it need apply to this organism.
Class: Human Diseases > Drug resistance: antimicrobial

The beta-lactam antibiotics are the most widely used group of antibiotics, which exert their effect by interfering with the structural crosslinking of peptidoglycans in bacterial cell walls. Over the past decades, a rapid increase in the number of beta-lactam-resistant clinical isolates is observed. Bacterial resistance to beta-lactam antibiotics can be achieved by any of the following strategies: producing inactivating enzymes called beta-lactamases, altering the beta-lactam targets of penicillin-binding proteins (PBPs), reducing transport of beta-lactams into the periplasmic space via changes in porins, and using the mechanisms for exclusion of beta-lactams by way of efflux pumps. Resistance may result from intrinsic properties of organisms, through gene mutations, and through plasmid- and transposon-specified genes.

Interactions and regulation (reference wiring, genes placed by orthology)
* Key: -> activation, -| inhibition, => induced expression, =| repressed expression, --- binding, -+- dissociation, ..> indirect effect, -/- lost interaction, ... state change.
* MSIM_05860 [penP] -| beta-Lactam antibiotics
* beta-Lactam antibiotics -| pbpB
* beta-Lactam antibiotics -> dppA group (dppA, dppB, dppC, dppD) (indirect effect)
* beta-Lactam antibiotics -> blaR
* blaR -| blaI
* blaI =| MSIM_05860 [penP]
* dppA group -> lpqI (indirect effect)
* lpqI -| blaI (indirect effect)

Genes
* lpqI (MSIM_20290): hypothetical protein [K01207; EC 3.2.1.52]
* dppA (MSIM_28090): peptide ABC transporter substrate-binding protein [K15580]
* dppB (MSIM_28100): peptide ABC transporter [K15581]
* dppC (MSIM_28110): peptide ABC transporter permease [K15582]
* dppD (MSIM_28120): peptide ABC transporter ATP-binding protein [K10823, K15583]
* blaR (MSIM_51670): hypothetical protein [K02172]
* blaI (MSIM_51660): transcriptional regulator BlaI [K02171]
* MSIM_05860: beta-lactamase [K17836; EC 3.5.2.6]
* pbpB (MSIM_46230): penicillin-binding protein 2 [K03587; EC 3.4.16.4]

Modules complete in this genome
* beta-Lactam resistance, Bla system (M00627)
